Multi-process regulation > UPR (Unfolded Protein Response) signalling > IRE1-bZIP60 pathway > transcription factor (bZIP60)
Zea mays, MapMan bin assignment (MapMan store resource 537)

Identifier: 27.11.1.2
Parent bin: Multi-process regulation > UPR (Unfolded Protein Response) signalling > IRE1-bZIP60 pathway

Genes assigned to this bin (1):
- LOC100280864 (uncharacterized LOC100280864)
